Organism: Caryophanon tenue. Proteins placed by automatic annotation (unreviewed entries).

Sub-pathway: 1-deoxy-D-xylulose 5-phosphate from D-glyceraldehyde 3-phosphate and pyruvate
Step 1 of 1: 1-deoxy-D-xylulose-5-phosphate synthase (EC 2.2.1.7). Genes: dxs (A6M13_01910, A0A1C0YN96)
  D-glyceraldehyde 3-phosphate + pyruvate + H(+) = 1-deoxy-D-xylulose 5-phosphate + CO2 [RHEA:12605]

Pathway: 1-deoxy-D-xylulose 5-phosphate biosynthesis (metabolic intermediate biosynthesis) in Caryophanon tenue.
